Gut microbiome atlas model msp_0270: Reactions with no subsystem (part 2 of 3)
Organism: unclassified Clostridiales 5 (metagenomic species pangenome msp_0270)
503 reactions.

166. ribonucleoside-triphosphate reductase (ATP) (flavodoxin) (rxn09235)
   ATP + flavodoxin (reduced) <-> H2O + dATP + flavodoxin (oxidized)  (cytosol)

167. rxn90003, EC 2.7.2.3
   H+ + dATP + 3-Phosphoglycerate <-> dADP + 1,3-Bisphospho-D-glycerate  (cytosol)

168. rxn90002, EC 2.7.2.3
   H+ + 3-Phosphoglycerate + dGTP <-> 1,3-Bisphospho-D-glycerate + dGDP  (cytosol)

169. mevalonate kinase (ctp) (rxn09616), EC 2.7.1.36
   CTP + Mevalonic acid -> CDP + 5-phosphomevalonate  (cytosol)

170. phosphopantothenate-cysteine ligase (rxn10003), EC 6.3.2.5
   CTP + L-Cysteine + 4-phosphopantothenate -> Phosphate + H+ + CDP + (R)-4'-Phosphopantothenoyl-L-cysteine  (cytosol)

171. D-xylulose-5-phosphate:thiamin diphosphate (rxn04676), EC 2.2.1.1, 2.2.1.3
   TPP + D-Xylulose5-phosphate <-> Glyceraldehyde3-phosphate + 2-(1,2-Dihydroxyethyl)-TPP  (cytosol)

172. D-Sedoheptulose-7-phosphate:thiamin diphosphate (rxn04678), EC 2.2.1.1
   TPP + Sedoheptulose7-phosphate <-> ribose-5-phosphate + 2-(1,2-Dihydroxyethyl)-TPP  (cytosol)

173. Acetyl-CoA:glycine C-acetyltransferase (rxn00273), EC 2.3.1.29
   CoA + 2-Amino-acetoacetate -> Acetyl-CoA + Glycine  (cytosol)

174. Glycodeoxycholate amidohydrolase (rxn03094), EC 3.5.1.24
   H2O + Glycodeoxycholate <-> Glycine + Deoxycholate  (cytosol)

175. Taurodeoxycholate amidohydrolase (rxn03095), EC 3.5.1.24
   H2O + Taurodeoxycholate <-> Taurine + Deoxycholate  (cytosol)

176. ATP:D-fructose 6-phosphotransferase (rxn00547), EC 2.7.1.1, 2.7.1.4
   ATP + D-Fructose -> ADP + D-fructose-6-phosphate  (cytosol)

177. Pyrophosphate:D-fructose-6-phosphate 1-phosphotransferase (rxn00551), EC 2.7.1.90
   PPi + D-fructose-6-phosphate -> Phosphate + H+ + D-fructose-1,6-bisphosphate  (cytosol)

178. D-Glucose-6-phosphate ketol-isomerase (rxn00558), EC 5.3.1.9
   D-glucose-6-phosphate <-> D-fructose-6-phosphate  (cytosol)

179. D-Mannose-6-phosphate ketol-isomerase (rxn00559), EC 5.3.1.8
   D-mannose-6-phosphate <-> D-fructose-6-phosphate  (cytosol)

180. 6-Phospho-beta-D-glucosyl-(1,4)-D-gluxose glucohydrolase (rxn00608), EC 3.2.1.86
   H2O + cellobiose 6-phoshate -> D-Glucose + D-glucose-6-phosphate  (cytosol)

181. Amylomaltase (maltohexaose) (rxn08129), EC 2.4.1.25
   Maltose + Maltohexaose <-> D-Glucose + Maltoheptaose  (cytosol)

182. Glucokinase (rxn09502), EC 2.7.1.2
   ATP + D-Glucose -> ADP + beta-D-Glucose 6-phosphate  (cytosol)

183. beta-glucosidase (methyl-alpha-D-glucoside) (rxn09978), EC 3.2.1.21
   H2O + alpha-Methyl-D-glucoside <-> D-Glucose + Methanol  (cytosol)

184. beta-glucosidase (rxn09979), EC 3.2.1.21
   H2O + beta-Methylglucoside <-> D-Glucose + Methanol  (cytosol)

185. Protein-L-glutamate-O4-methyl-ester acylhydrolase (rxn06196), EC 3.1.1.61
   H2O + Protein glutamate methyl ester <-> H+ + Methanol + Protein glutamate  (cytosol)

186. S-Adenosyl-L-methionine:protein-L-glutamate O-methyltransferase (rxn06195), EC 2.1.1.80
   S-Adenosyl-L-methionine + Protein glutamate -> S-Adenosyl-homocysteine + Protein glutamate methyl ester  (cytosol)

187. Glycerophosphodiester glycerophosphohydrolase (rxn00622), EC 3.1.4.46
   H2O + Glycerophosphodiester -> Alcohol + Glycerol-3-phosphate  (cytosol)

188. thiol-containing-reductant:hydroperoxide oxidoreductase (rxn12013), EC 1.11.1.15
   H2O + Alcohol + R-S-S-R -> 2 RSH + ROOH  (cytosol)

189. thiol-containing-reductant:hydroperoxide oxidoreductase (rxn07199), EC 1.11.1.15
   2 RSH + ROOH <-> H2O + ROH + R-S-S-R  (cytosol)

190. glycerol-3-phosphate acyltransferase (C12:0) (rxn08546), EC 2.3.1.15
   Glycerol-3-phosphate + Dodecanoyl-ACP -> ACP + 1-dodecanoyl-sn-glycerol 3-phosphate  (cytosol)

191. tetradecanoyl-ACP:[acyl-carrier-protein] transferase (rxn05457), EC 2.3.1.1
   CoA + Myristoyl-ACP <-> Myristoyl-CoA + ACP  (cytosol)

192. myristoyl-glycerol-3-phosphate O-acyltransferase (rxn10203), EC 2.3.1.15
   Glycerol-3-phosphate + Myristoyl-CoA -> CoA + 1-tetradecanoyl-sn-glycerol 3-phosphate  (cytosol)

193. 1-tetradecanoyl-sn-glycerol 3-phosphate O-acyltransferase (n-C14:0) (rxn08084), EC 2.3.1.51
   Myristoyl-ACP + 1-tetradecanoyl-sn-glycerol 3-phosphate -> ACP + 1,2-ditetradecanoyl-sn-glycerol 3-phosphate  (cytosol)

194. 1-tetradec-7-enoyl-sn-glycerol 3-phosphate O-acyltransferase (n-C14:1) (rxn08085), EC 2.3.1.51
   Tetradecenoyl-ACP + 1-tetradec-7-enoyl-sn-glycerol 3-phosphate <-> ACP + 1,2-ditetradec-7-enoyl-sn-glycerol 3-phosphate  (cytosol)

195. 1-octadec-7-enoyl-sn-glycerol 3-phosphate O-acyltransferase (n-C18:1) (rxn08089), EC 2.3.1.51
   Octadecenoyl-ACP + 1-octadec-11-enoyl-sn-glycerol 3-phosphate <-> ACP + 1,2-dioctadec-11-enoyl-sn-glycerol 3-phosphate  (cytosol)

196. glycerol-3-phosphate acyltransferase (C14:1) (rxn08548), EC 2.3.1.15
   Glycerol-3-phosphate + Tetradecenoyl-ACP <-> ACP + 1-tetradec-7-enoyl-sn-glycerol 3-phosphate  (cytosol)

197. glycerol-3-phosphate acyltransferase (C18:1) (rxn08552), EC 2.3.1.15
   Glycerol-3-phosphate + Octadecenoyl-ACP <-> ACP + 1-octadec-11-enoyl-sn-glycerol 3-phosphate  (cytosol)

198. b-ketoacyl synthetase (Iso-C13:0) (rxn13666), EC 2.3.1.41
   6 NADPH + 9 H+ + 3 Malonyl-acyl-carrierprotein- + Iso-C7:0 ACP <-> 3 H2O + 6 NADP + 3 CO2 + 3 ACP + Iso-C13:0 ACP  (cytosol)

199. b-ketoacyl synthetase (Iso-C14:0) (rxn13667), EC 2.3.1.41
   8 NADPH + 12 H+ + 4 Malonyl-acyl-carrierprotein- + Iso-C6:0 ACP <-> 4 H2O + 8 NADP + 4 CO2 + 4 ACP + Iso-C14:0 ACP  (cytosol)

200. b-ketoacyl synthetase (Iso-C15:0) (rxn13668), EC 2.3.1.41
   8 NADPH + 12 H+ + 4 Malonyl-acyl-carrierprotein- + Iso-C7:0 ACP <-> 4 H2O + 8 NADP + 4 CO2 + 4 ACP + iso-C15:0 ACP  (cytosol)

201. b-ketoacyl synthetase (C15:0) (rxn13669), EC 2.3.1.41
   10 NADPH + 15 H+ + 5 Malonyl-acyl-carrierprotein- + Fatty Acid (n-C5:0 ACP) <-> 5 H2O + 10 NADP + 5 CO2 + 5 ACP + pentadecanoyl-ACP (n-C15:0ACP)  (cytosol)

202. b-ketoacyl synthetase (Iso-C16:0) (rxn13671), EC 2.3.1.41
   10 NADPH + 15 H+ + 5 Malonyl-acyl-carrierprotein- + Iso-C6:0 ACP <-> 5 H2O + 10 NADP + 5 CO2 + 5 ACP + Iso-C16:0 ACP  (cytosol)

203. b-ketoacyl synthetase (Iso-C17:0) (rxn13672), EC 2.3.1.41
   10 NADPH + 15 H+ + 5 Malonyl-acyl-carrierprotein- + Iso-C7:0 ACP <-> 5 H2O + 10 NADP + 5 CO2 + 5 ACP + Iso-C17:0 ACP  (cytosol)

204. b-ketoacyl synthetase (C17:0) (rxn13673), EC 2.3.1.41
   12 NADPH + 18 H+ + 6 Malonyl-acyl-carrierprotein- + Fatty Acid (n-C5:0 ACP) <-> 6 H2O + 12 NADP + 6 CO2 + 6 ACP + heptadecanoyl-ACP (n-C17:0ACP)  (cytosol)

205. Lysophospholipase L1 (2-acylglycerophosphotidate, n-C18:1) (periplasm) (rxn08802), EC 3.1.1.5
   H2O + 1-octadec-11-enoyl-sn-glycerol 3-phosphate -> H+ + Glycerol-3-phosphate + octadecenoate  (cytosol)

206. glycerol-3-phosphate acyltransferase (C14:0) (rxn08547), EC 2.3.1.15
   Glycerol-3-phosphate + Myristoyl-ACP -> ACP + 1-tetradecanoyl-sn-glycerol 3-phosphate  (cytosol)

207. Lysophospholipase L1 (2-acylglycerophosphotidate, n-C14:0) (periplasm) (rxn08797), EC 3.1.1.5
   H2O + 1-tetradecanoyl-sn-glycerol 3-phosphate -> H+ + Glycerol-3-phosphate + Myristic acid  (cytosol)

208. glycerol-3-phosphate acyltransferase (C16:0) (rxn08549), EC 2.3.1.15
   Glycerol-3-phosphate + Palmitoyl-ACP -> ACP + 1-hexadecanoyl-sn-glycerol 3-phosphate  (cytosol)

209. 1-hexadecanoyl-sn-glycerol 3-phosphate O-acyltransferase (n-C16:0) (rxn08086), EC 2.3.1.51
   Palmitoyl-ACP + 1-hexadecanoyl-sn-glycerol 3-phosphate -> ACP + 1,2-dihexadecanoyl-sn-glycerol 3-phosphate  (cytosol)

210. Lysophospholipase L1 (2-acylglycerophosphotidate, n-C16:0) (periplasm) (rxn08799), EC 3.1.1.5
   H2O + 1-hexadecanoyl-sn-glycerol 3-phosphate -> H+ + Glycerol-3-phosphate + Palmitate  (cytosol)

211. glycerol-3-phosphate acyltransferase (C16:1) (rxn08550), EC 2.3.1.15
   Glycerol-3-phosphate + Hexadecenoyl-ACP -> ACP + 1-hexadec-9-enoyl-sn-glycerol 3-phosphate  (cytosol)

212. 1-hexadec-7-enoyl-sn-glycerol 3-phosphate O-acyltransferase (n-C16:1) (rxn08087), EC 2.3.1.51
   Hexadecenoyl-ACP + 1-hexadec-9-enoyl-sn-glycerol 3-phosphate -> ACP + 1,2-dihexadec-9-enoyl-sn-glycerol 3-phosphate  (cytosol)

213. Lysophospholipase L1 (2-acylglycerophosphotidate, n-C16:1) (periplasm) (rxn08800), EC 3.1.1.5
   H2O + 1-hexadec-9-enoyl-sn-glycerol 3-phosphate -> H+ + Glycerol-3-phosphate + hexadecenoate  (cytosol)

214. glycerol-3-phosphate acyltransferase (C18:0) (rxn08551), EC 2.3.1.15
   Glycerol-3-phosphate + Octadecanoyl-ACP -> ACP + 1-octadecanoyl-sn-glycerol 3-phosphate  (cytosol)

215. 1-octadecanoyl-sn-glycerol 3-phosphate O-acyltransferase (n-C18:0) (rxn08088), EC 2.3.1.51
   Octadecanoyl-ACP + 1-octadecanoyl-sn-glycerol 3-phosphate -> ACP + 1,2-dioctadecanoyl-sn-glycerol 3-phosphate  (cytosol)

216. Lysophospholipase L1 (2-acylglycerophosphotidate, n-C18:0) (periplasm) (rxn08801), EC 3.1.1.5
   H2O + 1-octadecanoyl-sn-glycerol 3-phosphate -> H+ + Glycerol-3-phosphate + ocdca  (cytosol)

217. palmitoyl-glycerol-3-phosphate O-acyltransferase (rxn10202), EC 2.3.1.15
   Glycerol-3-phosphate + Palmitoyl-CoA -> CoA + 1-hexadecanoyl-sn-glycerol 3-phosphate  (cytosol)

218. palmitoyl-1-acylglycerol-3-phosphate O-acyltransferase (rxn10211), EC 2.3.1.51
   Palmitoyl-CoA + 1-hexadecanoyl-sn-glycerol 3-phosphate -> CoA + 1,2-dihexadecanoyl-sn-glycerol 3-phosphate  (cytosol)

219. myristoyl-1-acylglycerol-3-phosphate O-acyltransferase (rxn10212), EC 2.3.1.51
   Myristoyl-CoA + 1-tetradecanoyl-sn-glycerol 3-phosphate -> CoA + 1,2-ditetradecanoyl-sn-glycerol 3-phosphate  (cytosol)

220. Lysophospholipase L1 (2-acylglycerophosphotidate, n-C14:1) (periplasm) (rxn08798), EC 3.1.1.5
   H2O + 1-tetradec-7-enoyl-sn-glycerol 3-phosphate -> H+ + Glycerol-3-phosphate + tetradecenoate  (cytosol)

221. fatty-acid-CoA ligase (tetradecenoate transport via vectoral Co-A coupling) (rxn08451), EC 6.2.1.3
   ATP + CoA + H+ + tetradecenoate -> PPi + AMP + Tetradecenoyl-CoA  (cytosol)

222. 1-tetradecanoyl-sn-glycerol 3-phosphate O-acyltransferase (n-C12:0) (rxn08083), EC 2.3.1.51
   Dodecanoyl-ACP + 1-dodecanoyl-sn-glycerol 3-phosphate -> ACP + 1,2-didodecanoyl-sn-glycerol 3-phosphate  (cytosol)

223. Lysophospholipase L1 (2-acylglycerophosphotidate, n-C12:0) (periplasm) (rxn08796), EC 3.1.1.5
   H2O + 1-dodecanoyl-sn-glycerol 3-phosphate -> H+ + Glycerol-3-phosphate + ddca  (cytosol)

224. fatty-acid-CoA ligase (dodecanoate transport via vectoral Co-A coupling) (rxn08449), EC 6.2.1.3
   ATP + CoA + H+ + ddca -> PPi + AMP + Lauroyl-CoA  (cytosol)

225. Glycerone phosphate phosphohydrolase (alkaline optimum) (rxn00743), EC 3.1.3.1
   H2O + Glycerone-phosphate -> Phosphate + H+ + Glycerone  (cytosol)

226. Dethiobiotin:sulfur sulfurtransferase (rxn00796), EC 2.8.1.6
   2 S + Dethiobiotin -> BIOT + H2S  (cytosol)

227. Biotin:apo-[acetyl-CoA:carbondioxide ligase (ADP-forming)] ligase (rxn06726), EC 6.3.4.15
   ATP + H+ + BIOT + Apo-[acetyl-CoA carboxylase] -> PPi + AMP + Holo-[acetyl-CoA carboxylase]  (cytosol)

228. sn-Glycero-3-phospho-1-inositol glycerophosphohydrolase (rxn00889), EC 3.1.4.44, 3.1.4.46
   H2O + sn-glycero-3-Phospho-1-inositol -> Glycerol-3-phosphate + L-Inositol  (cytosol)

229. Phenol sulfate sulfohydrolase (rxn00925), EC 3.1.6.1
   H2O + Arylsulfate -> Sulfate + H+ + Phenol  (cytosol)

230. Sulfate adenyltransferase (rxn09240), EC 2.7.7.4
   H2O + ATP + GTP + Sulfate -> Phosphate + PPi + GDP + APS  (cytosol)

231. APSPTi (rxn05256), EC 1.8.4.10
   APS + trdrd -> AMP + Sulfite + trdox  (cytosol)

232. S-(5-deoxy-D-ribos-5-yl)-L-homocysteine homocysteine-lyase (rxn00955), EC 4.4.1.21
   H2O + S-Ribosylhomocysteine -> D-Ribose + Homocysteine  (cytosol)

233. citrate hydro-lyase (rxn00973), EC 4.2.1.3
   Citrate <-> Isocitrate  (cytosol)

234. Carbamoyl-phosphate:putrescine carbamoyltransferase (rxn01020), EC 2.1.3.6
   Putrescine + Carbamoylphosphate -> Phosphate + 2 H+ + N-Carbamoylputrescine  (cytosol)

235. Lactose 6-phosphate galactohydrolase (rxn01228), EC 3.2.1.23
   H2O + Lactose-6-phosphate -> Phosphate + H+ + LACT  (cytosol)

236. Lactose galactohydrolase (rxn00816), EC 3.2.1.108, 3.2.1.23
   H2O + LACT -> D-Glucose + Galactose  (cytosol)

237. aldose-1-epimerase (rxn08582), EC 5.1.3.3
   beta D-Galactose <-> Galactose  (cytosol)

238. ATP:kanamycin 3'-O-phosphotransferase (rxn01378), EC 2.7.1.95
   ATP + Kanamycin A -> ADP + Kanamycin 3'-phosphate  (cytosol)

239. 3-Hydroxy-2-methylpropanoate:NAD+ oxidoreductase (rxn01480), EC 1.1.1.31, 1.1.1.35
   NADH + H+ + 3-Oxo-2-methylpropanoate -> NAD + 3-Hydroxyisobutyrate  (cytosol)

240. Pyrimidine-5'-nucleotide phosphoribo(deoxyribo)hydrolase (rxn01562), EC 3.2.2.10
   H2O + Pyrimidine 5'-nucleotide -> 3 H+ + ribose-5-phosphate + Pyrimidine  (cytosol)

241. Pyrimidine-nucleoside:orthophosphate alpha-D-ribosyltransferase (rxn01650), EC 2.4.2.2
   Phosphate + N-D-Ribosylpyrimidine <-> Pyrimidine + Ribose 1-phosphate  (cytosol)

242. Purine nucleoside:orthophosphate ribosyltransferase (rxn01684), EC 2.4.2.1
   Phosphate + H+ + Nebularine <-> Purine + Ribose 1-phosphate  (cytosol)

243. ATP:streptomycin 3''-adenylyltransferase (rxn01594), EC 2.7.7.47
   ATP + Streptomycin -> PPi + 3''-Adenylylstreptomycin  (cytosol)

244. Shikimate:NADP+ 5-oxidoreductase (rxn01741), EC 1.1.1.25
   NADPH + H+ + 5-Dehydroshikimate -> NADP + Shikimate  (cytosol)

245. Citramalyl-CoA hydro-lyase (rxn01804), EC 4.2.1.56
   Citramalyl-CoA <-> H2O + Itaconyl-CoA  (cytosol)

246. O-Succinyl-L-homoserine succinate-lyase (adding cysteine) (rxn01816), EC 2.5.1.48, 4.2.99.9
   Succinate + Cystathionine <-> L-Cysteine + O-Succinyl-L-homoserine  (cytosol)

247. (R)-10-Hydroxystearate 10-hydro-lyase (rxn02023), EC 4.2.1.53
   H2O + Oleate -> (R)-10-Hydroxystearate  (cytosol)

248. D-O-Phosphoserine phosphohydrolase (rxn02046), EC 3.1.3.3
   H2O + D-O-Phosphoserine -> Phosphate + H+ + D-Serine  (cytosol)

249. dTDPglucose 4-epimerase (rxn02138), EC 5.1.3.2
   dTDPglucose <-> dTDP-galactose  (cytosol)

250. 2-Acetolactate methylmutase (rxn02187), EC 5.4.99.3, 1.1.1.86
   2-Oxo-3-hydroxyisovalerate -> ALCTT  (cytosol)

251. 3'-Ribonucleotide phosphohydrolase (rxn02195), EC 3.1.3.6
   H2O + 3'-Ribonucleotide -> Phosphate + H+ + Ribonucleoside  (cytosol)

252. 1-Palmitoylglycerol-3-phosphate:NADP+ oxidoreductase (rxn02410), EC 1.1.1.101
   NADPH + H+ + Palmitoylglycerone phosphate -> NADP + 1-Palmitoylglycerol 3-phosphate  (cytosol)

253. Nucleoside-2',3'-cyclic-phosphate 3'-nucleotidohydrolase (rxn02454), EC 3.1.4.16
   H2O + 2',3'-Cyclic nucleotide -> Nucleoside 3'-phosphate  (cytosol)

254. Galactosylglycerol galactohydrolase (rxn02581), EC 3.2.1.23
   H2O + Galactosylglycerol -> Glycerol + Galactose  (cytosol)

255. Glycerol hydro-lyase (rxn00769), EC 4.2.1.30
   Glycerol -> H2O + Lactaldehyde  (cytosol)

256. (S,S)-Butane-2,3-diol:NAD+ oxidoreductase (rxn02632), EC 1.1.1.76
   NAD + (S,S)-2,3-Butanediol <-> NADH + H+ + (S)-Acetoin  (cytosol)

257. Digalactosylceramide galactohydrolase (rxn02822), EC 3.2.1.22
   H2O + Digalactosylceramide -> Galactose + Cerebroside  (cytosol)

258. N-Acetylmuramoyl-Ala amidohydrolase (rxn02875), EC 3.5.1.28
   H2O + N-Acetylmuramoyl-Ala <-> L-Alanine + N-Acetyl-D-muramoate  (cytosol)

259. N-Acetylmuramoyl-Ala amidohydrolase (rxn14346), EC 3.5.1.28
   H2O + N-Acetylmuramoyl-Ala <-> L-Alanine + N-Acetylmuramate  (cytosol)

260. Trihexosylceramide N-acetylhexosaminohydrolase (rxn02922), EC 3.2.1.52
   H2O + Globoside -> N-Acetyl-D-chondrosamine + Trihexosylceramide  (cytosol)

261. 1-(1-Alkenyl)-sn-glycero-3-phosphocholine acylhydrolase (rxn03102), EC 3.1.1.5
   H2O + 1-Alkenylglycerophosphocholine -> H+ + Glycerophosphocholine + Alkenate  (cytosol)

262. ATP:L-methione S-adenosyltransferase (rxn03264), EC 2.5.1.6
   H2O + ATP + Selenomethionine <-> Phosphate + PPi + Se-Adenosylselenomethionine  (cytosol)

263. rxn03282, EC 1.1.1.1
   NAD + 5beta-Cholestane-3alpha,7alpha,26-triol <-> NADH + H+ + 3alpha,7alpha-Dihydroxy-5beta-cholestan-26-al  (cytosol)

264. Propanoyl-CoA:acetyl-CoA C-acyltransferase (rxn03288), EC 2.3.1.16
   CoA + 3alpha,7alpha-Dihydroxy-5beta-24-oxocholestanoyl-CoA -> Propionyl-CoA + Chenodeoxyglycocholoyl-CoA  (cytosol)

265. Se-Adenosylselenohomocysteine hydrolase (rxn03378), EC 3.3.1.1
   H2O + Se-Adenosylselenohomocysteine <-> Adenosine + Selenohomocysteine  (cytosol)

266. Bilirubin beta-diglucuronide glucuronosohydrolase (rxn03387), EC 3.2.1.31
   2 H2O + 4 H+ + Bilirubin-bisglucuronoside -> 2 Glucuronate + D-Urobilinogen  (cytosol)

267. Bilirubin beta-diglucuronide glucuronosohydrolase (rxn11641), EC 1.-.-.-, 3.2.1.31
   2 H2O + 6 H+ + Bilirubin-bisglucuronoside + Donor <-> 2 Glucuronate + D-Urobilinogen + Oxidized donor  (cytosol)

268. Undecaprenyl-diphospho-N-acetylmuramoyl-(N-acetylglucosamine)- (rxn03409), EC 6.3.1.2
   ATP + NH3 + Undecaprenyl-diphospho-N-acetylmuramoyl--N-acetylglucosamine-L-ala-D-glu-meso-2-6-diaminopimeloyl-D-ala-D-ala -> ADP + Phosphate + H+ + Undecaprenyl-diphospho-N-acetylmuramoyl-(N-acetylglucosamine)-L-alanyl-D-glutaminyl-meso-2,6-diaminopimeloyl-D-alanyl-D-alanine  (cytosol)

269. Gal-beta1->3GalNAc-beta1->4Gal-beta1->4Glc-beta1->1'Cer (rxn03462), EC 3.2.1.23
   H2O + GA1 -> Galactose + GA2  (cytosol)

270. beta-D-Galactosyl-1,4-beta-D-glucosylceramide (rxn02495), EC 3.2.1.52
   H2O + GA2 -> N-Acetyl-D-chondrosamine + LacCer  (cytosol)

271. Acylneuraminyl hydrolase (rxn03465), EC 3.2.1.18
   H2O + GQ1 -> Neu5Ac + GT1b  (cytosol)

272. rxn03467, EC 3.2.1.18
   H2O + GT1b -> Neu5Ac + GD1b  (cytosol)

273. rxn03548, EC 1.1.1.1
   trans-3-Chloro-2-propene-1-ol -> 2 H+ + 3-Chloroallyl aldehyde  (cytosol)

274. rxn03549, EC 1.1.1.1
   cis-3-Chloro-2-propene-1-ol -> 2 H+ + 3-Chloroallyl aldehyde  (cytosol)

275. trans-hexaprenyltranstransferase (rxn03891), EC 2.5.1.30
   Isopentenyldiphosphate + all-trans-Hexaprenyl diphosphate -> PPi + all-trans-Heptaprenyl diphosphate  (cytosol)

276. rxn12008, EC 2.5.1.-
   Isopentenyldiphosphate + all-trans-Heptaprenyl diphosphate -> PPi + Farnesylfarnesylgeraniol  (cytosol)

277. (E)-octaprenyl-diphosphate:isopentenyl-diphosphate (rxn05028), EC 2.5.1.11
   Isopentenyldiphosphate + Farnesylfarnesylgeraniol -> PPi + Solanesyl diphosphate  (cytosol)

278. (E)-nonaprenyl-diphosphate:isopentenyl-diphosphatenonaprenyltranstransferase (rxn14012), EC 2.5.1.-
   Isopentenyldiphosphate + Solanesyl diphosphate -> PPi + all trans Decaprenyl diphosphate  (cytosol)

279. di-trans,poly-cis-decaprenyl-diphosphate:isopentenyl-diphosphate (rxn05030), EC 2.5.1.31
   Isopentenyldiphosphate + all trans Decaprenyl diphosphate -> PPi + Bactoprenyl diphosphate  (cytosol)

280. murein polymerizing transglycosylase 2 (three linked units) (rxn08958)
   Undecaprenyl-diphospho-N-acetylmuramoyl--N-acetylglucosamine-L-ala-D-glu-meso-2-6-diaminopimeloyl-D-ala-D-ala + two linked disacharide pentapeptide murein units (uncrosslinked, middle of chain) <-> Bactoprenyl diphosphate + three linked disacharide pentapeptide murein units (uncrosslinked, middle of chain)  (cytosol)

281. murein crosslinking transpeptidase 1A:(A2pm->D-ala) (periplasm) (rxn08889)
   three linked disacharide pentapeptide murein units (uncrosslinked, middle of chain) <-> 2 D-Alanine + three disacharide linked murein units (pentapeptide crosslinked tetrapeptide (A2pm->D-ala) tetrapeptide corsslinked tetrapeptide (A2pm->D-ala)) (middle of chain)  (cytosol)

282. murein D,D-carboxypeptidase (murein5px4p) (periplasm) (rxn08890), EC 3.4.16.4
   H2O + two disacharide linked murein units, pentapeptide crosslinked tetrapeptide (A2pm->D-ala) (middle of chain) <-> D-Alanine + two disacharide linked murein units, tetrapeptide corsslinked tetrapeptide (A2pm->D-ala) (middle of chain)  (cytosol)

283. murein D,D-carboxypeptidase (murein5px4px4p) (periplasm) (rxn08891), EC 3.4.16.4
   H2O + three disacharide linked murein units (pentapeptide crosslinked tetrapeptide (A2pm->D-ala) tetrapeptide corsslinked tetrapeptide (A2pm->D-ala)) (middle of chain) <-> D-Alanine + three disacharide linked murein units (tetrapeptide crosslinked tetrapeptide (A2pm->D-ala) & tetrapeptide corsslinked tetrapeptide (A2pm->D-ala)) (middle of chain)  (cytosol)

284. murein D,D-carboxypeptidase (murein5p5p) (periplasm) (rxn08892), EC 3.4.16.4
   H2O + two linked disacharide pentapeptide murein units (uncrosslinked, middle of chain) <-> D-Alanine + two linked disacharide pentapeptide and tetrapeptide murein units (uncrosslinked, middle of chain)  (cytosol)

285. murein D,D-carboxypeptidase (murein5p4p) (periplasm) (rxn08893), EC 3.4.16.4
   H2O + two linked disacharide pentapeptide and tetrapeptide murein units (uncrosslinked, middle of chain) <-> D-Alanine + two linked disacharide tetrapeptide murein units (uncrosslinked, middle of chain)  (cytosol)

286. murein D,D-carboxypeptidase (murein5p3p) (periplasm) (rxn08894), EC 3.4.16.4
   H2O + two linked disacharide pentapeptide and tripeptide murein units (uncrosslinked, middle of chain) <-> D-Alanine + two linked disacharide tetrapeptide and tripeptide murein units (uncrosslinked, middle of chain)  (cytosol)

287. murein L,D-carboxypeptidase (murein4p3p) (periplasm) (rxn08929), EC 3.4.17.13
   H2O + two linked disacharide tetrapeptide and tripeptide murein units (uncrosslinked, middle of chain) <-> D-Alanine + two linked disacharide tripeptide murein units (uncrosslinked, middle of chain)  (cytosol)

288. murein D,D-endopeptidase (murein5px4p) (periplasm) (rxn08897)
   H2O + two disacharide linked murein units, pentapeptide crosslinked tetrapeptide (A2pm->D-ala) (middle of chain) <-> two linked disacharide pentapeptide and tetrapeptide murein units (uncrosslinked, middle of chain)  (cytosol)

289. L-iditol:NAD+ 2-oxidoreductase (rxn04943), EC 1.1.1.14
   NADH + H+ + L-Sorbose -> NAD + L-Iditol  (cytosol)

290. 5'-ribonucleotide phosphohydrolase (rxn05050), EC 3.1.3.5
   H2O + 5'-Ribonucleotide -> Phosphate + H+ + Ribonucleoside  (cytosol)

291. cysteine synthase (Thiosulfate) (rxn05733), EC 4.2.99.8, 2.5.1.47, 2.5.1.49
   H2S2O3 + O-Acetyl-L-serine + trdrd -> Acetate + Sulfite + L-Cysteine + trdox  (cytosol)

292. Secondary_alcohol:NAD+ oxidoreductase (rxn05872), EC 1.1.1.1
   NADH + H+ + Ketone -> NAD + Secondary alcohol  (cytosol)

293. primary_alcohol:NADP+ oxidoreductase (rxn05873), EC 1.1.1.2, 1.1.1.71
   NADPH + H+ + RCHO -> NADP + 1-Alcohol  (cytosol)

294. Orthophosphoric-monoester phosphohydrolase (alkaline optimum) (rxn05874), EC 3.1.3.1, 3.1.3.2
   H2O + Phosphate monoester -> Phosphate + Alcohol + H+  (cytosol)

295. Dethiobiotin:sulfur sulfurtransferase (rxn05927), EC 2.8.1.6
   2 S-Adenosyl-L-methionine + S + Dethiobiotin -> 2 L-Methionine + BIOT + 2 5'-Deoxyadenosine  (cytosol)

296. Formate acetyltransferase-glycine (rxn06768), EC 1.97.1.4
   S-Adenosyl-L-methionine + Dihydroflavodoxin + [Formate C-acetyltransferase]-glycine <-> L-Methionine + 5'-Deoxyadenosine + Flavodoxin semiquinone + [Formate C-acetyltransferase]-glycin-2-yl radical  (cytosol)

297. 2-Lysophosphatidylcholine acylhydrolase (rxn05962), EC 3.1.1.5
   2 H2O + Lecithin -> 2 Carboxylic acid + 2 H+ + Glycerophosphocholine  (cytosol)

298. (S)-2-Hydroxy-acid:oxygen 2-oxidoreductase (rxn05979), EC 1.1.3.15
   O2 + (S)-2-Hydroxyacid -> H2O2 + 2-Oxo acid  (cytosol)

299. rxn05778, EC 1.4.1.1, 1.4.1.2, 1.4.1.3, 1.4.1.4, 1.4.1.5, 1.4.1.7, 1.4.1.8, 1.4.1.9, 1.4.1.10, 1.4.1.12, 1.4.1.15, 1.4.1.19, 1.4.1.20
   NADH + NH3 + 2-Oxo acid -> H2O + NAD + alpha-Amino acid  (cytosol)

300. rxn05779, EC 1.4.1.1, 1.4.1.2, 1.4.1.3, 1.4.1.4, 1.4.1.5, 1.4.1.7, 1.4.1.8, 1.4.1.9, 1.4.1.10, 1.4.1.12, 1.4.1.15, 1.4.1.19, 1.4.1.20
   NADPH + NH3 + 2-Oxo acid -> H2O + NADP + alpha-Amino acid  (cytosol)

301. acyl-[acyl-carrier-protein]:NAD+ oxidoreductase (rxn05994), EC 1.3.1.9
   NADH + H+ + trans-2,3-Dehydroacyl-[acyl-carrier protein] -> NAD + Acyl-[acyl-carrier protein]  (cytosol)

302. Acyl-[acyl-carrier protein]:NADP+ oxidoreductase (A-specific) (rxn05995), EC 1.3.1.10, 1.3.1.39
   NADPH + H+ + trans-2,3-Dehydroacyl-[acyl-carrier protein] -> NADP + Acyl-[acyl-carrier protein]  (cytosol)

303. NADH:ubiquinone oxidoreductase (rxn06108), EC 1.6.5.3
   NADH + H+ + Q -> NAD + QH2  (cytosol)

304. rxn06285, EC 2.1.1.72
   S-Adenosyl-L-methionine + DNA adenine -> S-Adenosyl-homocysteine + H+ + DNA 6-methylaminopurine  (cytosol)

305. S-Adenosyl-L-methionine:DNA-cytosine N-methyltransferase (rxn06293), EC 2.1.1.113
   S-Adenosyl-L-methionine + DNA cytosine -> S-Adenosyl-homocysteine + H+ + DNA N4-methylcytosine  (cytosol)

306. tRNA-uridine uracilmutase (rxn06298), EC 5.4.99.12
   tRNA uridine -> tRNA pseudouridine  (cytosol)

307. alpha-L-fucoside fucohydrolase (rxn06328), EC 3.2.1.51
   H2O + alpha-L-Fucoside -> Alcohol + L-Fucose  (cytosol)

308. (3R)-3-Hydroxyacyl-CoA hydro-lyase (rxn06347), EC 4.2.1.17
   (R)-3-Hydroxyacyl-CoA <-> H2O + cis-2,3-Dehydroacyl-CoA  (cytosol)

309. rxn06394, EC 3.2.1.18
   H2O + GM3 -> Neu5Ac + LacCer  (cytosol)

310. tRNA-guanine:queuine tRNA-ribosyltransferase (rxn06485), EC 2.4.2.29
   Base Q + tRNA guanine -> H+ + Guanine + tRNA queuine  (cytosol)

311. (S)-2-haloacid halidohydrolase (rxn06500), EC 3.8.1.2, 3.8.1.10
   H2O + (S)-2-Haloacid <-> 2 H+ + Halide + (R)-2-Hydroxyacid  (cytosol)

312. Monocarboxylic acid amide amidohydrolase (rxn06522), EC 3.5.1.4
   H2O + Monocarboxylic acid amide -> NH3 + Carboxylic acid  (cytosol)

313. UDPglucose:poly(glycerol-phosphate) alpha-D-glucosyltransferase (rxn06565), EC 2.4.1.52
   UDP-glucose + (Glycerophosphate)n <-> UDP + alpha-D-Glucosylpoly(glycerol phosphate)  (cytosol)

314. S-(2-Hydroxyacyl)glutathione hydrolase (rxn06584), EC 3.1.2.6
   H2O + S-(2-Hydroxyacyl)glutathione -> GSH + 2-Hydroxy carboxylate  (cytosol)

315. arsenate reductase (rxn08171), EC 1.20.4.1
   2 GSH + 2 H+ + Arsenate <-> H2O + Oxidized glutathione + Arsenite  (cytosol)

316. S-Adenosyl-L-methionine:protein-L-isoaspartate O-methyltransferase (rxn06614), EC 2.1.1.77
   S-Adenosyl-L-methionine + Protein L-isoaspartate -> S-Adenosyl-homocysteine + Protein L-isoaspartate methyl ester  (cytosol)

317. Aminoacyl-tRNA aminoacylhydrolase (rxn06624), EC 3.1.1.29
   H2O + N-Substituted aminoacyl-tRNA -> H+ + tRNA + N-Substituted amino acid  (cytosol)

318. 2'-Deoxyribonucleoside diphosphate:oxidized-thioredoxin (rxn06641), EC 1.17.4.1
   trdrd + Ribonucleoside diphosphate -> H2O + 2'-Deoxyribonucleoside diphosphate + trdox  (cytosol)

319. 2'-Deoxyribonucleoside triphosphate:oxydized-thioredoxin (rxn06648), EC 1.17.4.2
   Ribonucleoside triphosphate + trdrd -> H2O + 2'-Deoxyribonucleoside triphosphate + trdox  (cytosol)

320. Digalactosyl-diacylglycerol galactohydrolase (rxn06701), EC 3.2.1.22
   H2O + DGDG -> Galactose + MGDG  (cytosol)

321. Phosphatidylcholine:retinol-(cellular-retinol-binding-protein) (rxn06717), EC 2.3.1.135
   Lecithin + Retinol-(cellular-retinol-binding-protein) <-> 3-Lysolecithin + Retinyl-ester-(cellular-retinol-binding-protein)  (cytosol)

322. 2-Acyl-sn-glycero-3-phosphocholine acylhydrolase (rxn01982), EC 3.1.1.5
   H2O + 3-Lysolecithin -> Carboxylic acid + H+ + Glycerophosphocholine  (cytosol)

323. rxn06760, EC 3.2.1.18
   H2O + GD1a -> Neu5Ac + GM1  (cytosol)

324. D-Galactosyl-N-acetyl-D-galactosaminyl-(N-acetylneuraminyl)-D- (rxn06751), EC 3.2.1.23
   H2O + GM1 -> Galactose + GM2  (cytosol)

325. rxn06752, EC 3.2.1.18
   H2O + GM2 -> Neu5Ac + GA2  (cytosol)

326. Cyanoglycoside glucohydrolase (rxn06823), EC 3.2.1.21
   H2O + Cyanoglycoside -> D-Glucose + Cyanohydrin  (cytosol)

327. rxn06889, EC 1.1.1.1
   cis-3-Chloro-2-propene-1-ol -> 2 H+ + cis-3-Chloroallyl aldehyde  (cytosol)

328. Formyl-L-methionyl peptide amidohydrolase (rxn06947), EC 3.5.1.88
   H2O + Formyl-L-methionyl peptide <-> Formate + H+ + Methionyl peptide  (cytosol)

329. N-carbamoyl-L-amino acid amidohydrolase (rxn06968), EC 3.5.1.87
   H2O + H+ + N-Carbamoyl-L-amino acid <-> CO2 + NH3 + L-Amino acid  (cytosol)

330. rxn07056, EC 3.5.1.1, 3.5.1.2, 3.5.1.3, 3.5.1.4, 3.5.1.5, 3.5.1.6, 3.5.1.12, 3.5.1.19, 3.5.1.20, 3.5.1.29, 3.5.1.30, 3.5.1.35, 3.5.1.38, 3.5.1.42, 3.5.1.43, 3.5.1.44
   H2O + Amide -> NH3 + Carboxylic acid  (cytosol)

331. rxn07059, EC 3.5.3.5, 3.5.3.6, 3.5.3.9, 3.5.3.12, 3.5.3.13
   NH3 + Amide -> H2O + H+ + Amidines  (cytosol)

332. NADH:quinone oxidoreductase (rxn07251), EC 1.6.5.2
   NADH + H+ + Chinone -> NAD + Quinol  (cytosol)

333. 3-oxoacyl-[acyl-carrier-protein] reductase (n-C4:0) (rxn07994), EC 1.1.1.100
   NADPH + H+ + Acetoacetyl-ACP -> NADP + (R)-3-Hydroxyacyl-[acyl-carrier protein]  (cytosol)

334. 3-oxoacyl-[acyl-carrier-protein] synthase (n-C12:1) (rxn07997), EC 2.3.1.41
   H+ + Malonyl-acyl-carrierprotein- + cis-dec-3-enoyl-[acyl-carrier protein] -> CO2 + ACP + 3-oxo-cis-dodec-5-enoyl-[acyl-carrier protein]  (cytosol)

335. 3-oxoacyl-[acyl-carrier-protein] reductase (n-C12:1) (rxn07987), EC 1.1.1.100
   NADPH + H+ + 3-oxo-cis-dodec-5-enoyl-[acyl-carrier protein] -> NADP + (R)-3-hydroxy-cis-dodec-5-enoyl-[acyl-carrier protein]  (cytosol)

336. 3-oxoacyl-[acyl-carrier-protein] synthase (n-C18:0) (rxn08001), EC 2.3.1.41
   H+ + Malonyl-acyl-carrierprotein- + Palmitoyl-ACP -> CO2 + ACP + 3-Oxooctadecanoyl-[acyl-carrier protein]  (cytosol)

337. 3-oxoacyl-[acyl-carrier-protein] reductase (n-C18:0) (rxn07992), EC 1.1.1.100
   NADPH + H+ + 3-Oxooctadecanoyl-[acyl-carrier protein] -> NADP + R-3-Hydroxyoctadecanoyl-acyl-carrierprotein-  (cytosol)

338. Arbutin 6-phosphate glucohydrolase (rxn08025), EC 3.2.1.86
   H2O + Arbutin-6P -> D-glucose-6-phosphate + Quinol  (cytosol)

339. Biotin synthase (rxn08180), EC 2.8.1.6
   S-Adenosyl-L-methionine + S + Dethiobiotin -> L-Methionine + H+ + BIOT + 5'-Deoxyadenosine  (cytosol)

340. diacylglycerol kinase (n-C12:0) (rxn08294), EC 2.7.1.107
   ATP + 1,2-Diacyl-sn-glycerol didodecanoyl -> ADP + 1,2-didodecanoyl-sn-glycerol 3-phosphate  (cytosol)

341. diacylglycerol kinase (n-C14:0) (rxn08295), EC 2.7.1.107
   ATP + 1,2-Diacyl-sn-glycerol ditetradecanoyl -> ADP + 1,2-ditetradecanoyl-sn-glycerol 3-phosphate  (cytosol)

342. diacylglycerol kinase (n-C14:1) (rxn08296), EC 2.7.1.107
   ATP + 1,2-Diacyl-sn-glycerol ditetradec-7-enoyl -> ADP + 1,2-ditetradec-7-enoyl-sn-glycerol 3-phosphate  (cytosol)